One subsystem of EMBL GEMs Enterococcus haemoperoxidus ATCC BAA 382, a genome-scale metabolic model of Enterococcus haemoperoxidus ATCC BAA 382: 9 reactions and 10 genes.
The model file names no subsystems; reactions are grouped by the subsystem or pathway that their identifiers have in BiGG, VMH, KEGG or MetaCyc, so a group may be only a fragment of its pathway.

1. 2-dehydro-3-deoxy-phosphogluconate aldolase, EC 4.1.2.55
   2-Dehydro-3-deoxy-D-gluconate 6-phosphate -> Glyceraldehyde 3-phosphate + Pyruvate  (cytosol)
   Genes: WP_010761292.1

2. Transketolase, EC 2.2.1.1
   Alpha-D-Ribose 5-phosphate + D-Xylulose 5-phosphate <-> Glyceraldehyde 3-phosphate + Sedoheptulose 7-phosphate  (cytosol)
   Genes: WP_010761385.1 or (WP_010762757.1 and WP_010762758.1)

3. Transketolase, EC 2.2.1.1
   D-Erythrose 4-phosphate + D-Xylulose 5-phosphate <-> D-Fructose 6-phosphate + Glyceraldehyde 3-phosphate  (cytosol)
   Genes: WP_010761385.1 or (WP_010762757.1 and WP_010762758.1)

4. Glucose 6-phosphate dehydrogenase, EC 1.1.1.49
   D-Glucose 6-phosphate + NADP+ <-> 6-phospho-D-glucono-1,5-lactone + H+ + NADPH  (cytosol)
   Genes: WP_010762880.1

5. 6-phosphogluconolactonase, EC 3.1.1.31
   6-phospho-D-glucono-1,5-lactone + H2O -> 6-Phospho-D-gluconate + H+  (cytosol)
   Genes: WP_010760744.1

6. Phosphogluconate dehydrogenase, EC 1.1.1.44
   6-Phospho-D-gluconate + NADP+ -> CO2 + NADPH + D-Ribulose 5-phosphate  (cytosol)
   Genes: WP_010763437.1

7. Ribulose 5-phosphate 3-epimerase, EC 5.1.3.1
   D-Ribulose 5-phosphate <-> D-Xylulose 5-phosphate  (cytosol)
   Genes: WP_010761900.1

8. Ribose-5-phosphate isomerase, EC 5.3.1.6
   Alpha-D-Ribose 5-phosphate <-> D-Ribulose 5-phosphate  (cytosol)
   Genes: WP_010761697.1

9. Glucose 6 phosphate isomerase, EC 5.3.1.9
   D-Glucose 6-phosphate <-> Beta D glucose 6 phosphate  (cytosol)
   Genes: WP_010761252.1

Subsystem: Pentose phosphate pathway